O-Antigen nucleotide sugar biosynthesis - Cytobacillus kochii
KEGG pathway bko00541
Organism: Cytobacillus kochii (Prokaryotes > Bacteria > Bacilli > Cytobacillus)
Genes are placed on KEGG's reference pathway by orthology. The organism may not use every step.
Class: Metabolism > Glycan biosynthesis and metabolism

CMP-KDO biosynthesis, ribulose-5P => CMP-KDO (module M00063, complete in this genome)
Step 1: D-Ribulose 5-phosphate <=> D-Arabinose 5-phosphate. D-Arabinose 5-phosphate <=> D-Ribulose 5-phosphate (R01530, EC 5.3.1.13). Catalysed by arabinose-5-phosphate isomerase: CKF48_13325, CKF48_13370.
Step 2: D-Arabinose 5-phosphate => 3-Deoxy-D-manno-octulosonate 8-phosphate. 3-Deoxy-D-manno-octulosonate 8-phosphate + Orthophosphate <=> Phosphoenolpyruvate + D-Arabinose 5-phosphate + H2O (R03254, EC 2.5.1.55). Catalysed by 2-dehydro-3-deoxyphosphooctonate aldolase (KDO 8-P synthase): CKF48_13320, CKF48_13365.
Step 3: 3-Deoxy-D-manno-octulosonate 8-phosphate => 3-Deoxy-D-manno-octulosonate. 3-Deoxy-D-manno-octulosonate 8-phosphate + H2O <=> 3-Deoxy-D-manno-octulosonate + Orthophosphate (R03350, EC 3.1.3.45). Catalysed by 3-deoxy-D-manno-octulosonate 8-phosphate phosphatase (KDO 8-P phosphatase): CKF48_13330, CKF48_13375.
Step 4: 3-Deoxy-D-manno-octulosonate => CMP-3-deoxy-D-manno-octulosonate. CTP + 3-Deoxy-D-manno-octulosonate <=> Diphosphate + CMP-3-deoxy-D-manno-octulosonate (R03351, EC 2.7.7.38). Catalysed by 3-deoxy-manno-octulosonate cytidylyltransferase (CMP-KDO synthetase): kdsB (CKF48_13315), kdsB (CKF48_13360).

Further reactions
* UDP-N-acetyl-alpha-D-glucosamine => UDP-2-acetamido-2,6-dideoxy-beta-L-arabino-hexos-4-ulose. UDP-N-acetyl-alpha-D-glucosamine <=> UDP-2-acetamido-2,6-dideoxy-beta-L-arabino-hexos-4-ulose + H2O (R09697, EC 4.2.1.115). Catalysed by UDP-N-acetylglucosamine 4,6-dehydratase: CKF48_08450.
* UDP-N-acetyl-alpha-D-glucosamine => UDP-2-acetamido-4-dehydro-2,6-dideoxyglucose. UDP-N-acetyl-alpha-D-glucosamine <=> UDP-2-acetamido-4-dehydro-2,6-dideoxyglucose + H2O (R10266, EC 4.2.1.135). Catalysed by UDP-N-acetylglucosamine 4,6-dehydratase: CKF48_15160.
* UDP-glucose => UDP-glucuronate. UDP-glucose + H2O + 2 NAD+ <=> UDP-glucuronate + 2 NADH + 2 H+ (R00286, EC 1.1.1.22). Catalysed by UDPglucose 6-dehydrogenase: CKF48_03635.
* dTDP-4-dehydro-beta-L-rhamnose => dTDP-L-rhamnose. dTDP-L-rhamnose + NADP+ <=> dTDP-4-dehydro-beta-L-rhamnose + NADPH + H+ (R02777, EC 1.1.1.133). Catalysed by dTDP-4-dehydrorhamnose reductase: CKF48_22495.
* UDP-N-acetyl-alpha-D-glucosamine <=> UDP-N-acetyl-D-mannosamine (R00420, EC 5.1.3.14). Catalysed by UDP-N-acetylglucosamine 2-epimerase (non-hydrolysing): CKF48_12250.
* D-Glucose 1-phosphate <=> UDP-glucose. UTP + D-Glucose 1-phosphate <=> Diphosphate + UDP-glucose (R00289, EC 2.7.7.9). Catalysed by UTP--glucose-1-phosphate uridylyltransferase: CKF48_03640, galU (CKF48_13400), galU (CKF48_15165).
* N-Acetyl-alpha-D-glucosamine 1-phosphate => UDP-N-acetyl-alpha-D-glucosamine. UTP + N-Acetyl-alpha-D-glucosamine 1-phosphate <=> Diphosphate + UDP-N-acetyl-alpha-D-glucosamine (R00416, EC 2.7.7.23). Catalysed by bifunctional UDP-N-acetylglucosamine pyrophosphorylase / glucosamine-1-phosphate N-acetyltransferase: glmU (CKF48_10555).

Modules complete in this genome
* CMP-KDO biosynthesis, ribulose-5P => CMP-KDO (M00063)
